Trehalose biosynthesis in Streptomyces smaragdinus

Class: Glycan biosynthesis. Proteins placed by automatic annotation (unreviewed entries).

Member: trehalose-phosphatase (EC 3.1.3.12). Genes: SRB5_31990 (A0A7K0CHU4)
  alpha,alpha-trehalose 6-phosphate + H2O = alpha,alpha-trehalose + phosphate [RHEA:23420]
